Pathway: Chlorocyclohexane and chlorobenzene degradation - Acaryochloris sp. 'Moss Beach'
KEGG pathway acam00361
Organism: Acaryochloris sp. 'Moss Beach' (Prokaryotes > Bacteria > Cyanobacteriota > Acaryochloris)
Genes are placed on KEGG's reference pathway by orthology. The organism may not use every step.
Class: Metabolism > Xenobiotics biodegradation and metabolism

[Reactions]
2,5-Dichloro-carboxymethylenebut-2-en-4-olide => 2,5-Dichloro-4-oxohex-2-enedioate. 2,5-Dichloro-carboxymethylenebut-2-en-4-olide + H2O <=> 2,5-Dichloro-4-oxohex-2-enedioate (R06835, EC 3.1.1.45). Catalysed by carboxymethylenebutenolidase: HRE53_06425.
cis-2-Chloro-4-carboxymethylenebut-2-en-1,4-olide => 2-Chloromaleylacetate. cis-2-Chloro-4-carboxymethylenebut-2-en-1,4-olide + H2O <=> 2-Chloromaleylacetate (R05511, EC 3.1.1.45). Catalysed by carboxymethylenebutenolidase: HRE53_06425.
trans-4-Carboxymethylenebut-2-en-4-olide => 2-Maleylacetate. trans-4-Carboxymethylenebut-2-en-4-olide + H2O <=> 2-Maleylacetate (R06838, EC 3.1.1.45). Catalysed by carboxymethylenebutenolidase: HRE53_06425.
cis-4-Carboxymethylenebut-2-en-4-olide => 2-Maleylacetate. cis-4-Carboxymethylenebut-2-en-4-olide + H2O <=> 2-Maleylacetate (R03893, EC 3.1.1.45). Catalysed by carboxymethylenebutenolidase: HRE53_06425.
Protoanemonin => cis-Acetylacrylate. Protoanemonin + H2O <=> cis-Acetylacrylate (R05510, EC 3.1.1.45). Catalysed by carboxymethylenebutenolidase: HRE53_06425.
2,3,5-Trichlorodienelactone => 2,3,5-Trichloromaleylacetate. 2,3,5-Trichlorodienelactone + H2O <=> 2,3,5-Trichloromaleylacetate (R09136, EC 3.1.1.45). Catalysed by carboxymethylenebutenolidase: HRE53_06425.
